A KEGG organism pathway
Organism: Ancylobacter pratisalsi (Prokaryotes > Bacteria > Alphaproteobacteria > Ancylobacter)
Genes are placed on KEGG's reference pathway by orthology. The organism may not use every step.

Reactions
- 1-Hydroxymethylnaphthalene => 1-Naphthaldehyde. 1-Hydroxymethylnaphthalene + NAD+ <=> 1-Naphthaldehyde + NADH + H+ (R06917, EC 1.1.1.1). Catalysed by S-(hydroxymethyl)glutathione dehydrogenase / alcohol dehydrogenase: G3A50_03980, G3A50_08350; alcohol dehydrogenase, propanol-preferring: adhP (G3A50_07080), G3A50_07085.
- (2-Naphthyl)methanol => 2-Naphthaldehyde. (2-Naphthyl)methanol + NAD+ <=> 2-Naphthaldehyde + NADH + H+ (R06927, EC 1.1.1.1). Catalysed by S-(hydroxymethyl)glutathione dehydrogenase / alcohol dehydrogenase: G3A50_03980, G3A50_08350; alcohol dehydrogenase, propanol-preferring: adhP, G3A50_07085.

The pathway described above: Naphthalene degradation - Ancylobacter pratisalsi
KEGG pathway apra00626
Class: Metabolism > Xenobiotics biodegradation and metabolism
